Organism: Exophiala mesophila. Proteins placed by automatic annotation (unreviewed entries).

Member: tetrahydrofolate synthase (EC 6.3.2.17). Genes: PV10_02336 (A0A0D2A6I7)
  (6S)-5,6,7,8-tetrahydrofolyl-(gamma-L-Glu)(n) + L-glutamate + ATP = (6S)-5,6,7,8-tetrahydrofolyl-(gamma-L-Glu)(n+1) + ADP + phosphate + H(+) [RHEA:10580]
Other members. Genes: PV10_08347 (A0A0D1ZPH4)

Pathway: tetrahydrofolylpolyglutamate biosynthesis (cofactor biosynthesis) in Exophiala mesophila.
